Cytoskeleton organisation > endoplasmic reticulum-cytoskeleton-plasma membrane interface > contact site protein (VAP27)
Oryza sativa ssp. japonica, MapMan bin assignment (PLAZA 5.0)

Identifier: 20.7.1
Parent bin: Cytoskeleton organisation > endoplasmic reticulum-cytoskeleton-plasma membrane interface

Genes assigned to this bin (15):
- LOC112936046 (vesicle-associated protein 1-3)
- LOC4326527 (vesicle-associated protein 2-2)
- LOC4330129 (vesicle-associated protein 1-2)
- LOC4335588 (cysteine-rich receptor-like protein kinase 44)
- LOC4336509 (vesicle-associated protein 1-2)
- LOC4336613 (vesicle-associated protein 1-3)
- LOC4338598 (vesicle-associated protein 2-2)
- LOC4344689 (vesicle-associated protein 1-3)
- LOC4344695 (vesicle-associated protein 1-2)
- LOC4348258 (cysteine-rich receptor-like protein kinase 44)
- LOC4349070 (vesicle-associated protein 1-2)
- LOC4349306 (vesicle-associated protein 2-1)
- LOC9270104 (vesicle-associated protein 2-1)
- LOC9271404 (cysteine-rich receptor-like protein kinase 44)
- LOC9271600 (cysteine-rich receptor-like protein kinase 44)
